Pathway: Pentose and glucuronate interconversions - Rhopilema esculentum
KEGG pathway res00040
Organism: Rhopilema esculentum (Eukaryotes > Animals > other Eumetazoa > Cnidarians)
Derived from the reference map by orthology, which does not show that the pathway is active here.
Only part of this genome's gene assignments is listed here.
Class: Metabolism > Carbohydrate metabolism

## Glucuronate pathway (uronate pathway) (module M00014, complete in this genome)
1. UDP-glucose <=> UDP-glucuronate. UDP-glucose + H2O + 2 NAD+ <=> UDP-glucuronate + 2 NADH + 2 H+ (R00286, EC 1.1.1.22). Catalysed by UDPglucose 6-dehydrogenase: 135688556.
2. UDP-glucuronate <=> beta-D-Glucuronoside. UDP-glucuronate + ROH <=> UDP + beta-D-Glucuronoside (R01383, EC 2.4.1.17). Catalysed by glucuronosyltransferase: 135686780, 135687252, 135689825, 135689826, 135689827, 135689828, 135689829, 135689887.
3. beta-D-Glucuronoside => D-Glucuronate. H2O + beta-D-Glucuronoside <=> D-Glucuronate + Alcohol (R01478, EC 3.2.1.31). Catalysed by beta-glucuronidase: 135683179.
4. D-Glucuronate <=> L-Gulonate. L-Gulonate + NADP+ <=> D-Glucuronate + NADPH + H+ (R01481, EC 1.1.1.2). Catalysed by alcohol dehydrogenase (NADP+): 135694760.
5. L-Gulonate <=> 3-Dehydro-L-gulonate. L-Gulonate + NAD+ <=> 3-Dehydro-L-gulonate + NADH + H+ (R02640, EC 1.1.1.45). Catalysed by L-gulonate 3-dehydrogenase: 135685527.
6. 3-Dehydro-L-gulonate <=> L-Xylulose. Reaction R01905.
7. L-Xylulose <=> Xylitol. Xylitol + NADP+ <=> L-Xylulose + NADPH + H+ (R01904, EC 1.1.1.10). Catalysed by L-xylulose reductase: 135691932.
8. Xylitol <=> D-Xylulose. Xylitol + NAD+ <=> D-Xylulose + NADH + H+ (R01896, EC 1.1.1.14). Catalysed by L-iditol 2-dehydrogenase: 135685816.
9. D-Xylulose <=> D-Xylulose 5-phosphate. ATP + D-Xylulose <=> ADP + D-Xylulose 5-phosphate (R01639, EC 2.7.1.17). Catalysed by xylulokinase: 135690632.

## Further reactions
- D-Glucose 1-phosphate => UDP-glucose. UTP + D-Glucose 1-phosphate <=> Diphosphate + UDP-glucose (R00289, EC 2.7.7.9). Catalysed by UTP--glucose-1-phosphate uridylyltransferase: 135689138.
- Xylitol <=> D-Xylose. Xylitol + NADP+ <=> D-Xylose + NADPH + H+ (R01431, EC 1.1.1.21). Catalysed by aldehyde reductase: 135689210, 135689265.
- D-Xylose => D-Xylonolactone. D-Xylose + NADP+ <=> D-Xylonolactone + NADPH + H+ (R01430, EC 1.1.1.179). Catalysed by dihydrodiol dehydrogenase / D-xylose 1-dehydrogenase (NADP): 135681740.
- D-Ribulose 5-phosphate <=> D-Xylulose 5-phosphate (R01529, EC 5.1.3.1). Catalysed by ribulose-phosphate 3-epimerase: 135681551.
- L-Arabitol <=> L-Arabinose. L-Arabitol + NAD+ <=> L-Arabinose + NADH + H+ (R01758, EC 1.1.1.21). Catalysed by aldehyde reductase: 135689210, 135689265.
- L-Arabitol <=> L-Arabinose. L-Arabitol + NADP+ <=> L-Arabinose + NADPH + H+ (R01759, EC 1.1.1.21). Catalysed by aldehyde reductase: 135689210, 135689265.
- D-Ribitol 5-phosphate <=> CDP-ribitol. CTP + D-Ribitol 5-phosphate <=> Diphosphate + CDP-ribitol (R02921, EC 2.7.7.40). Catalysed by D-ribitol-5-phosphate cytidylyltransferase: 135682135.
- D-Arabitol <=> D-Xylulose. D-Arabitol + NADP+ <=> D-Xylulose + NADPH + H+ (R07143, EC 1.1.1.287). Catalysed by D-arabinitol dehydrogenase (NADP+): 135680858, 135696797.
- D-Arabitol <=> D-Ribulose. D-Arabitol + NADP+ <=> D-Ribulose + NADPH + H+ (R07144, EC 1.1.1.287). Catalysed by D-arabinitol dehydrogenase (NADP+): 135680858, 135696797.

## Modules complete in this genome
- Ascorbate biosynthesis, animals, glucose-1P => ascorbate (M00129)
- Glucuronate pathway (uronate pathway) (M00014)
